A KEGG organism pathway
Organism: Azotobacter chroococcum (Prokaryotes > Bacteria > other Gammaproteobacteria > Azotobacter)
The steps and any description are KEGG's general ones. This genome's genes are matched to them by orthology.

[Reactions]
L-Asparaginyl-tRNA(Asn) => L-Aspartyl-tRNA(Asn). L-Asparaginyl-tRNA(Asn) + L-Glutamate + Orthophosphate + ADP <=> L-Aspartyl-tRNA(Asn) + L-Glutamine + ATP + H2O (R04212, EC 6.3.5.6). Catalysed by aspartyl-tRNA(Asn)/glutamyl-tRNA(Gln) amidotransferase subunit A: gatA (Achr_30050); aspartyl-tRNA(Asn)/glutamyl-tRNA(Gln) amidotransferase subunit B: gatB (Achr_30060); aspartyl-tRNA(Asn)/glutamyl-tRNA(Gln) amidotransferase subunit C: gatC (Achr_30040).
Glutaminyl-tRNA => L-Glutamyl-tRNA(Gln). Glutaminyl-tRNA + L-Glutamate + Orthophosphate + ADP <=> L-Glutamyl-tRNA(Gln) + L-Glutamine + ATP + H2O (R03905, EC 6.3.5.7). Catalysed by aspartyl-tRNA(Asn)/glutamyl-tRNA(Gln) amidotransferase subunit A: gatA; aspartyl-tRNA(Asn)/glutamyl-tRNA(Gln) amidotransferase subunit B: gatB; aspartyl-tRNA(Asn)/glutamyl-tRNA(Gln) amidotransferase subunit C: gatC.
L-Glutamate => L-Glutamyl-tRNA(Glu). tRNA(Glu) + L-Glutamate + ATP <=> L-Glutamyl-tRNA(Glu) + Diphosphate + AMP (R05578, EC 6.1.1.17). Catalysed by glutamyl-tRNA synthetase: gltX (Achr_24800).

[Other genes on the map]
Achr_15120: tRNA-Ala [K14218]
Achr_22570: tRNA-Ala [K14218]
Achr_1790: tRNA-Ala [K14218]
Achr_5600: tRNA-Ala [K14218]
Achr_28670: tRNA-Ala [K14218]
Achr_8230: tRNA-Ala [K14218]
Achr_25470: tRNA-Ala [K14218]
Achr_25490: tRNA-Ala [K14218]
Achr_2700: tRNA-Arg [K14219]
Achr_13985: tRNA-Arg [K14219]
Achr_23000: tRNA-Arg [K14219]
Achr_13950: tRNA-Arg [K14219]
Achr_13960: tRNA-Arg [K14219]
Achr_30600: tRNA-Asn [K14220]
Achr_24830: tRNA-Asn [K14220]
Achr_13220: tRNA-Asp [K14221]
Achr_14270: tRNA-Asp [K14221]
Achr_20120: tRNA-Cys [K14222]
Achr_8950: tRNA-Gln [K14223]
Achr_8960: tRNA-Gln [K14223]
Achr_25460: tRNA-Glu [K14224]
Achr_25480: tRNA-Glu [K14224]
Achr_27310: tRNA-Glu [K14224]
Achr_20110: tRNA-Gly [K14225]
Achr_27290: tRNA-Gly [K14225]
Achr_27300: tRNA-Gly [K14225]
Achr_35270: tRNA-Gly [K14225]
Achr_12170: tRNA-Gly [K14225]
Achr_22990: tRNA-His [K14226]
Achr_15110: tRNA-Ile [K14227]
Achr_8220: tRNA-Ile [K14227]
Achr_22580: tRNA-Ile [K14227]
Achr_1780: tRNA-Ile [K14227]
Achr_28680: tRNA-Ile [K14227]
Achr_5590: tRNA-Ile [K14227]
Achr_20130: tRNA-Leu [K14228]
Achr_22980: tRNA-Leu [K14228]
Achr_7790: tRNA-Leu [K14228]
Achr_9930: tRNA-Leu [K14228]
Achr_33580: tRNA-Leu [K14228]
Achr_33590: tRNA-Leu [K14228]
Achr_13010: tRNA-Lys [K14229]
Achr_30580: tRNA-Lys [K14229]
Achr_7800: tRNA-Met [K14230]
Achr_8640: tRNA-Met [K14230]
Achr_20330: tRNA-Met [K14230]
Achr_4610: tRNA-Met [K14230]
Achr_12530: tRNA-Met [K14230]
Achr_36545: tRNA-Phe [K14231]
Achr_36550: tRNA-Phe [K14231]
Achr_30590: tRNA-Pro [K14232]
Achr_24550: tRNA-Pro [K14232]
Achr_28620: tRNA-Pro [K14232]
Achr_13110: tRNA-Ser [K14233]
Achr_22650: tRNA-Ser [K14233]
Achr_8690: tRNA-OTHER [K14233]
Achr_13940: tRNA-Ser [K14233]
Achr_20070: tRNA-Ser [K14233]
Achr_26160: tRNA-Thr [K14234]
Achr_35260: tRNA-Thr [K14234]
Achr_37530: tRNA-Thr [K14234]
Achr_35240: tRNA-Trp [K14235]
Achr_35280: tRNA-Tyr [K14236]
Achr_24650: tRNA-Val [K14237]
Achr_14260: tRNA-Val [K14237]
Achr_13210: tRNA-Val [K14237]

[Compounds on the reference map, across all species]
L-Glutamate; Glycine; L-Alanine; L-Lysine; L-Aspartate; L-Arginine; L-Glutamine; L-Serine; L-Methionine; L-Tryptophan; L-Phenylalanine; L-Tyrosine; L-Cysteine; Tetrahydrofolate; L-Leucine; L-Histidine; L-Proline; L-Asparagine; L-Valine; L-Threonine; 10-Formyltetrahydrofolate; L-Isoleucine; L-Alanyl-tRNA; O-Phospho-L-serine; L-Lysyl-tRNA; L-Leucyl-tRNA; L-Arginyl-tRNA(Arg); Glutaminyl-tRNA; Glycyl-tRNA(Gly); L-Methionyl-tRNA; L-Seryl-tRNA(Ser); L-Valyl-tRNA(Val); L-Prolyl-tRNA(Pro); L-Tyrosyl-tRNA(Tyr); L-Aspartyl-tRNA(Asp); L-Glutamyl-tRNA(Glu); L-Histidyl-tRNA(His); L-Threonyl-tRNA(Thr); L-Cysteinyl-tRNA(Cys); L-Isoleucyl-tRNA(Ile); N-Formylmethionyl-tRNA; L-Asparaginyl-tRNA(Asn); L-Phenylalanyl-tRNA(Phe); L-Tryptophanyl-tRNA(Trp); L-Glutamyl-tRNA(Gln); L-Aspartyl-tRNA(Asn); L-Seryl-tRNA(Sec); L-Selenocysteinyl-tRNA(Sec); L-Pyrrolysine; O-Phosphoseryl-tRNA(Sec); O-Phosphoseryl-tRNA(Cys); L-Pyrrolysyl-tRNA(Pyl)

This pathway is Aminoacyl-tRNA biosynthesis - Azotobacter chroococcum.
KEGG pathway acx00970
Class: Genetic Information Processing > Translation

[Related pathways]
Alanine, aspartate and glutamate metabolism; Glycine, serine and threonine metabolism; Cysteine and methionine metabolism; Valine, leucine and isoleucine biosynthesis; Lysine biosynthesis; Arginine and proline metabolism; Histidine metabolism; Tryptophan metabolism; Phenylalanine, tyrosine and tryptophan biosynthesis
